Organism: Mus musculus (translated from human by orthology)

Regulation collected from pathway and interaction resources:
1. Ar (Androgen receptor) regulates transcription of [this gene product] [HTRIdb; PMID 20610535]

Target: Gpat3
Identifier: Q8C0N2
Protein name: Glycerol-3-phosphate acyltransferase 3